Lipopolysaccharide Biosynthesis / Recycling in Caldisphaera lagunensis DSM 15908
Subsystem of KBase model GCF_000317795.1, a genome-scale metabolic model of Caldisphaera lagunensis DSM 15908. It holds 10 reactions.
The model file names no subsystems; reactions are grouped by the subsystem or pathway that their identifiers have in BiGG, VMH, KEGG or MetaCyc, so a group may be only a fragment of its pathway.

- ATP + heptosyl-heptosyl-kdo2-lipidA → ADP + 4 H+ + phospho-heptosyl-heptosyl-kdo2-lipidA in the cytosol. LPS heptose kinase I (LPS core synthesis), no gene assigned.
- ADP-L-glycero-D-manno-heptose + phospho-heptosyl-heptosyl-kdo2-lipidA → ADP + heptosyl-phospho-heptosyl-heptosyl-kdo2-lipidA in the cytosol. heptosyltransferase III (LPS core synthesis), no gene assigned.
- ATP + heptosyl-phospho-heptosyl-heptosyl-kdo2-lipidA → ADP + H+ + phospho-heptosyl-phospho-heptosyl-heptosyl-kdo2-lipidA in the cytosol. LPS heptose kinase II (LPS core synthesis), no gene assigned.
- CMP-KDO + phospho-heptosyl-phospho-heptosyl-heptosyl-kdo2-lipidA → CMP + H+ + kdo-phospho-heptosyl-phospho-heptosyl-heptosyl-kdo2-lipidA in the cytosol. 3-deoxy-D-manno-octulosonic acid transferase III (LPS core biosynthesis), no gene assigned.
- 4 H+ + dTDP-rhamnose + kdo-phospho-heptosyl-phospho-heptosyl-heptosyl-kdo2-lipidA → dTDP + inner core oligosaccharide lipid A in the cytosol. rhamnosyltransferase I (LPS core biosynthesis), no gene assigned.
- UDP-glucose + inner core oligosaccharide lipid A → UDP + 4 H+ + glucosyl-inner core oligosaccharide lipid A in the cytosol. glucosyltransferase I (LPS core synthesis), no gene assigned.
- UDP-glucose + glucosyl-inner core oligosaccharide lipid A → UDP + galactosyl-glucosyl-inner core oligosaccharide lipid A in the cytosol. galactosyltransferase I (LPS core synthesis), no gene assigned.
- UDP-glucose + galactosyl-glucosyl-inner core oligosaccharide lipid A → UDP + glucosyl-galactosyl-glucosyl-inner core oligosaccharide lipid A in the cytosol. glucosyltransferase II (LPS core synthesis), no gene assigned.
- UDP-glucose + glucosyl-galactosyl-glucosyl-inner core oligosaccharide lipid A → UDP + glucosyl-glucosyl-galactosyl-glucosyl-inner core oligosaccharide lipid A in the cytosol. glucosyltransferase III (LPS core synthesis), no gene assigned.
- ADP-L-glycero-D-manno-heptose + glucosyl-glucosyl-galactosyl-glucosyl-inner core oligosaccharide lipid A → ADP + core oligosaccharide lipid A in the cytosol. heptosyltransferase IV (LPS core synthesis), no gene assigned.